Organism: Spirodela polyrhiza
Source: MapMan bin assignment (MapMan store resource 545)

Genes assigned to this bin (1):
- spipo15g0025500

MapMan bin: Protein modification > phosphorylation > protein kinase (TTK)
Identifier: 18.4.16
Parent bin: Protein modification > phosphorylation
